MapMan bin: RNA biosynthesis > RNA polymerase II-dependent transcription > transcription co-activation > SAGA complex > DUB histone deubiquitinating module > component SUS1/ENY2
Species: Trochodendron aralioides
Database: MapMan bin assignment (PLAZA 5.0)
Identifier: 15.3.4.3.2.3
Parent bin: RNA biosynthesis > RNA polymerase II-dependent transcription > transcription co-activation > SAGA complex > DUB histone deubiquitinating module

Genes assigned to this bin (2):
- TAR622G0361
- TAR374G0204
